One subsystem of AGORA2 Lactococcus lactis subsp cremoris NZ9000, a genome-scale metabolic model of Lactococcus lactis subsp cremoris NZ9000, version 2.01: 13 reactions and 13 genes.
Reactions are grouped by the subsystem they have in other AGORA2 strains.

- D-ribulose 5-phosphate(2-) → 3,4-dihydroxy-2-butanone 4-phosphate + Formate + H+ in the cytoplasm. 3,4-Dihydroxy-2-butanone-4-phosphate synthase (EC 4.1.99.12), encoded by 746361.3.1582_6.peg. MetaNetX MNXR26412.
- 4-(1-D-Ribitylamino)-5-aminouracil + 3,4-dihydroxy-2-butanone 4-phosphate → 6,7-Dimethyl-8-(1-D-ribityl)lumazine + 2 H2O + phosphate in the cytoplasm. riboflavin synthase (EC 2.5.1.9), encoded by 746361.3.1581_8.peg. MetaNetX MNXR82301.
- 2 6,7-Dimethyl-8-(1-D-ribityl)lumazine → 4-(1-D-Ribitylamino)-5-aminouracil + Riboflavin in the cytoplasm. riboflavin synthase (EC 2.5.1.9), encoded by 746361.3.1583_10.peg. MetaNetX MNXR84099.
- ATP + Riboflavin → ADP + FMN + H+ in the cytoplasm. Riboflavin Kinase (EC 2.7.1.26), encoded by 746361.3.1481_17_19.peg. KEGG R00549; MetaNetX MNXR103429.
- ATP + FMN + H+ → FAD + Diphosphate in the cytoplasm. FMN Adenylyltransferase (EC 2.7.7.2), encoded by 746361.3.1481_17_19.peg. Rhea 17240; KEGG R00161; MetaNetX MNXR95501.
- 2,5-Diamino-6-(ribosylamino)-4-(3H)-pyrimidinone 5-phosphate + H2O + H+ → 5-Amino-6-(5-phosphoribosylamino)uracil + Ammonium in the cytoplasm. diaminohydroxyphosphoribosylaminopryrimidine deaminase (25drapp) (EC 3.5.4.26), encoded by 746361.3.1584_2_5.peg.
- 5-Amino-6-(5-phosphoribosylamino)uracil + H+ + NADPH → 5-Amino-6-(5-phosphoribitylamino)uracil + NADP+ in the cytoplasm. 5-amino-6-(5-phosphoribosylamino)uracil reductase (EC 1.1.1.193), encoded by 746361.3.1584_2_5.peg. MetaNetX MNXR745.
- 5-Amino-6-(5-phosphoribitylamino)uracil + H2O → 4-(1-D-Ribitylamino)-5-aminouracil + phosphate in the cytoplasm. pyrimidine phosphatase (EC 3.1.3.-), no gene assigned. MetaNetX MNXR4352.
- 4 Fe2+ + 4 H+ + O2 → 4 Fe3+ + 2 H2O in the cytoplasm. Ferroxidase (EC 1.16.3.1), encoded by LLNZ_RS11530 or LLNZ_RS03600 or LLNZ_RS07840. MetaNetX MNXR2250.
- GTP + 3 H2O → 2,5-Diamino-6-hydroxy-4-(5-phosphoribosylamino)-pyrimidine + Formate + 2 H+ + Diphosphate in the cytoplasm. GTP cyclohydrolase II (EC 3.5.4.25), encoded by 746361.3.1582_6.peg. MetaNetX MNXR2835.
- 2,5-Diamino-6-hydroxy-4-(5-phosphoribosylamino)-pyrimidine + H2O + H+ → 5-Amino-6-(5-phosphoribosylamino)uracil + Ammonium in the cytoplasm. diaminohydroxyphosphoribosylaminopyrimidine deaminase (EC 3.5.4.26), encoded by LLNZ_RS07710 and LLNZ_RS07710. MetaNetX MNXR82287.
- ATP + GTP → AMP + Guanosine 3-diphosphate 5-triphosphate + H+ in the cytoplasm. GTP diphosphokinase (EC 2.7.6.5), encoded by LLNZ_RS00605 or LLNZ_RS08400 or LLNZ_RS01970. MetaNetX MNXR69192.
- H2O + NMN → phosphate + N-Ribosylnicotinamide in the cytoplasm. 5-Nucleotidase (dTMP) (EC 3.1.3.35, 3.1.3.5, 3.1.3.89), encoded by LLNZ_RS07460. MetaNetX MNXR15016.

Genes: 746361.3.1584_2_5.peg, 746361.3.1582_6.peg, LLNZ_RS07710, LLNZ_RS11530, LLNZ_RS03600, LLNZ_RS07840, 746361.3.1481_17_19.peg, LLNZ_RS00605, LLNZ_RS08400, LLNZ_RS01970, LLNZ_RS07460, 746361.3.1581_8.peg, 746361.3.1583_10.peg

Subsystem: Vitamin B2 metabolism